Lyases: aTP-independent chelatases (EC 4.98) in the metabolic network rhea_DROME of Drosophila melanogaster (Fruit fly)

- protoporphyrin ferrochelatase: protoporphyrin IX + Fe(2+) <=> heme b + 2 H(+) [generic compartment 1]. Genes: FeCH. EC 4.98.1.1
